Organism: Phaeobacter italicus. Proteins placed by automatic annotation (unreviewed entries).

Sub-pathway: XMP from xanthine
Step 1 of 1: xanthine phosphoribosyltransferase (EC 2.4.2.22); hypoxanthine phosphoribosyltransferase (EC 2.4.2.8). Genes: gpt (NIT7321_00230, A0A0H5DK91)
  XMP + diphosphate = xanthine + 5-phospho-alpha-D-ribose 1-diphosphate [RHEA:10800]
  GMP + diphosphate = guanine + 5-phospho-alpha-D-ribose 1-diphosphate [RHEA:25424]
  IMP + diphosphate = hypoxanthine + 5-phospho-alpha-D-ribose 1-diphosphate [RHEA:17973]

Pathway: XMP biosynthesis via salvage pathway (purine metabolism) in Phaeobacter italicus.
